Sphingolipid metabolism - Scophthalmus maximus (turbot)
KEGG pathway smau00600
Organism: Scophthalmus maximus (turbot) (Eukaryotes > Animals > Fishes > other Teleostei)
Genes are placed on KEGG's reference pathway by orthology. The organism may not use every step.
Class: Metabolism > Lipid metabolism

[Sphingosine biosynthesis (module M00099, complete in this genome)]
1. Palmitoyl-CoA => 3-Dehydrosphinganine. Palmitoyl-CoA + L-Serine <=> 3-Dehydrosphinganine + CoA + CO2 (R01281, EC 2.3.1.50). Catalysed by serine palmitoyltransferase: sptlc3 (118283810), 118285985, sptlc2b (118290643), sptlc1 (118300677).
2. 3-Dehydrosphinganine => Sphinganine. Sphinganine + NADP+ <=> 3-Dehydrosphinganine + NADPH + H+ (R02978, EC 1.1.1.102). Catalysed by 3-dehydrosphinganine reductase: kdsr (118310899).
3. Sphinganine => Dihydroceramide. Acyl-CoA + Sphinganine <=> CoA + Dihydroceramide (R06517, EC 2.3.1.291, 2.3.1.297, 2.3.1.298, 2.3.1.299). Catalysed by sphingoid base N-stearoyltransferase: cers1 (118318546); sphingoid base N-palmitoyltransferase: cers6 (118282486), cers5 (118309462), 118316253; very-long-chain ceramide synthase: cers2a (118292197), 118310792, cers2b (118316448), 118318619; very-long-chain ceramide synthase / ultra-long-chain ceramide synthase: cers3a (118302196), cers3b (118315359).
4. Dihydroceramide => N-Acylsphingosine. Dihydroceramide + 2 Ferrocytochrome b5 + Oxygen + 2 H+ <=> N-Acylsphingosine + 2 Ferricytochrome b5 + 2 H2O (R06519, EC 1.14.19.17). Catalysed by sphingolipid 4-desaturase/C4-monooxygenase: degs1 (118284270), degs2 (118286710).
5. N-Acylsphingosine => Sphingosine. N-Acylsphingosine + H2O <=> Fatty acid + Sphingosine (R01494, EC 3.5.1.23). Catalysed by alkaline ceramidase: acer2 (118312122), acer1 (118318201); acid ceramidase: asah1b (118312765); neutral ceramidase: asah2 (118287235).

[Lactosylceramide biosynthesis (module M00066, complete in this genome)]
1. N-Acylsphingosine => Glucosylceramide. UDP-glucose + N-Acylsphingosine <=> UDP + Glucosylceramide (R01497, EC 2.4.1.80). Catalysed by ceramide glucosyltransferase: ugcg (118284534).
2. Glucosylceramide => Lactosylceramide. Glucosylceramide + UDP-alpha-D-galactose <=> Lactosylceramide + UDP (R03354, EC 2.4.1.274). Catalysed by beta-1,4-galactosyltransferase 6: b4galt6 (118317917); beta-1,4-galactosyltransferase 5: b4galt5 (118316247).

[Sphingosine degradation (module M00100, complete in this genome)]
1. Sphingosine => Sphingosine 1-phosphate. Sphingosine + ATP <=> Sphingosine 1-phosphate + ADP (R01926, EC 2.7.1.91). Catalysed by sphingosine kinase: 118289402, sphk2 (118301157), 118312185.
2. Sphingosine 1-phosphate => Ethanolamine phosphate. Sphingosine 1-phosphate <=> Ethanolamine phosphate + Hexadecenal (R06516, EC 4.1.2.27). Catalysed by sphinganine-1-phosphate aldolase: sgpl1 (118283523).

[Sulfoglycolipids biosynthesis, ceramide/1-alkyl-2-acylglycerol => sulfatide/seminolipid (module M00067, complete in this genome)]
1. N-Acylsphingosine => Galactosylceramide. UDP-alpha-D-galactose + N-Acylsphingosine <=> UDP + Galactosylceramide (R01500, EC 2.4.1.47). Catalysed by ceramide galactosyltransferase: ugt8 (118312703).
2. Galactosylceramide => Sulfatide. 3'-Phosphoadenylyl sulfate + Galactosylceramide <=> Adenosine 3',5'-bisphosphate + Sulfatide (R04017, EC 2.8.2.11). Catalysed by galactosylceramide sulfotransferase: gal3st1b (118285137), 118313225, gal3st1a (118313862).
3. New starting compound: 1-Alkyl-2-acylglycerol => Galactosyl-1-alkyl-2-acylglycerol. 1-Alkyl-2-acylglycerol + UDP-alpha-D-galactose <=> Galactosyl-1-alkyl-2-acylglycerol + UDP (R10804, EC 2.4.1.47). Catalysed by ceramide galactosyltransferase: ugt8.
4. Galactosyl-1-alkyl-2-acylglycerol => Seminolipid. 3'-Phosphoadenylyl sulfate + Galactosyl-1-alkyl-2-acylglycerol <=> Adenosine 3',5'-bisphosphate + Seminolipid (R10805, EC 2.8.2.11). Catalysed by galactosylceramide sulfotransferase: gal3st1b, 118313225, gal3st1a.

[Further reactions]
- Dihydroceramide => Sphinganine. Dihydroceramide + H2O <=> Fatty acid + Sphinganine (R06518, EC 3.5.1.23). Catalysed by dihydroceramidase: acer3 (118300952); acid ceramidase: asah1b; neutral ceramidase: asah2.
- Sphinganine => Sphinganine 1-phosphate. ATP + Sphinganine <=> ADP + Sphinganine 1-phosphate (R02976, EC 2.7.1.91). Catalysed by sphingosine kinase: 118289402, sphk2, 118312185.
- Sphinganine 1-phosphate => Ethanolamine phosphate. Sphinganine 1-phosphate <=> Ethanolamine phosphate + Hexadecanal (R02464, EC 4.1.2.27). Catalysed by sphinganine-1-phosphate aldolase: sgpl1.
- Sphinganine 1-phosphate => Sphinganine. Sphinganine 1-phosphate + H2O <=> Sphinganine + Orthophosphate (R06520, EC 3.1.3.4). Catalysed by phospholipid phosphatase: plpp1a (118285193), 118285860, ppap2d (118288930), 118311294, 118313110, 118314454, plpp2b (118317990), plpp3 (118318674); sphingosine-1-phosphate phosphatase 1: sgpp1b (118285947), 118290544; sphingosine-1-phosphate phosphotase 2: sgpp2 (118298896).
- Phytoceramide => Phytosphingosine. Phytoceramide + H2O <=> Fatty acid + Phytosphingosine (R06528, EC 3.5.1.23). Catalysed by acid ceramidase: asah1b; neutral ceramidase: asah2.
- N-Acylsphingosine => Ceramide 1-phosphate. ATP + N-Acylsphingosine <=> ADP + Ceramide 1-phosphate (R01495, EC 2.7.1.138). Catalysed by ceramide kinase: cerk (118290806), 118315467, zgc:158263 (118316554).
- Ceramide 1-phosphate => N-Acylsphingosine. Ceramide 1-phosphate + H2O <=> N-Acylsphingosine + Orthophosphate (R06522, EC 3.1.3.4). Catalysed by phospholipid phosphatase: plpp1a, 118285860, ppap2d, 118311294, 118313110, 118314454, plpp2b, plpp3; sphingosine-1-phosphate phosphatase 1: sgpp1b, 118290544; sphingosine-1-phosphate phosphotase 2: sgpp2.
- Galactosylceramide => N-Acylsphingosine. Galactosylceramide + H2O <=> D-Galactose + N-Acylsphingosine (R03617, EC 3.2.1.46). Catalysed by galactosylceramidase: galcb (118286205).
- Sphingomyelin => N-Acylsphingosine. Sphingomyelin + H2O <=> N-Acylsphingosine + Choline phosphate (R02541, EC 3.1.4.12). Catalysed by sphingomyelin phosphodiesterase: smpd1 (118300525); sphingomyelin phosphodiesterase 2: smpd2b (118310126); sphingomyelin phosphodiesterase 3: smpd5 (118315145), smpd3 (118315495); sphingomyelin phosphodiesterase 4: smpd4 (118308898); ectonucleotide pyrophosphatase/phosphodiesterase family member 7: zgc:153896 (118284899), 118288031, 118289487.
- N-Acylsphingosine <=> Sphingomyelin. N-Acylsphingosine + Phosphatidylcholine <=> Sphingomyelin + 1,2-Diacyl-sn-glycerol (R08969, EC 2.7.8.27). Catalysed by sphingomyelin synthase / ceramide phosphoethanolamine synthase / phosphatidylethanolamine phospholipase C: sgms1a (118283539), sgms2a (118311860), 118320159.
- N-Acylsphingosine => Ceramide phosphoethanolamine. Phosphatidylethanolamine + N-Acylsphingosine <=> Ceramide phosphoethanolamine + 1,2-Diacyl-sn-glycerol (R13541, EC 2.7.8.48). Catalysed by sphingomyelin synthase / ceramide phosphoethanolamine synthase / phosphatidylethanolamine phospholipase C: sgms1a, sgms2a, 118320159; ceramide phosphoethanolamine synthase / phosphatidylethanolamine phospholipase C: 118283964, 118287084.
- Digalactosylceramide => Galactosylceramide. Digalactosylceramide + H2O <=> Galactosylceramide + D-Galactose (R04019, EC 3.2.1.22). Catalysed by alpha-galactosidase: gla (118319379).
- Sulfatide => Galactosylceramide. Sulfatide + H2O <=> Galactosylceramide + Sulfate (R04856, EC 3.1.6.8). Catalysed by arylsulfatase A: arsa (118315093).
- Digalactosylceramide => Digalactosylceramide sulfate. 3'-Phosphoadenylyl sulfate + Digalactosylceramide <=> Adenosine 3',5'-bisphosphate + Digalactosylceramide sulfate (R05105, EC 2.8.2.11). Catalysed by galactosylceramide sulfotransferase: gal3st1b, 118313225, gal3st1a.
- Sphingosine => N-Acylsphingosine. Acyl-CoA + Sphingosine <=> CoA + N-Acylsphingosine (R01496, EC 2.3.1.291, 2.3.1.297, 2.3.1.298, 2.3.1.299). Catalysed by sphingoid base N-stearoyltransferase: cers1; sphingoid base N-palmitoyltransferase: cers6, cers5, 118316253; very-long-chain ceramide synthase: cers2a, 118310792, cers2b, 118318619; very-long-chain ceramide synthase / ultra-long-chain ceramide synthase: cers3a, cers3b.
- Sphingosine => Psychosine. UDP-alpha-D-galactose + Sphingosine <=> UDP + Psychosine (R01928, EC 2.4.1.47). Catalysed by ceramide galactosyltransferase: ugt8.
- Psychosine => Sphingosine. Psychosine + H2O <=> D-Galactose + Sphingosine (R13179, EC 3.2.1.46). Catalysed by galactosylceramidase: galcb.
- Glucosylceramide => N-Acylsphingosine. Glucosylceramide + H2O <=> D-Glucose + N-Acylsphingosine (R01498, EC 3.2.1.45). Catalysed by glucosylceramidase: gba1 (118299195); non-lysosomal glucosylceramidase: gba2 (118320654).
- Lactosylceramide => Glucosylceramide. Lactosylceramide + H2O <=> Glucosylceramide + D-Galactose (R03355, EC 3.2.1.23). Catalysed by beta-galactosidase: glb1 (118312046).
- Lactosylceramide => Lactosylceramide sulfate. 3'-Phosphoadenylyl sulfate + Lactosylceramide <=> Adenosine 3',5'-bisphosphate + Lactosylceramide sulfate (R12960, EC 2.8.2.11). Catalysed by galactosylceramide sulfotransferase: gal3st1b, 118313225, gal3st1a.
- Lactosylceramide sulfate => Lactosylceramide. Lactosylceramide sulfate + H2O <=> Lactosylceramide + Sulfate (R12961, EC 3.1.6.8). Catalysed by arylsulfatase A: arsa.
- Lactosylceramide sulfate => Gangliotriaosylceramide-II3 sulfate. UDP-N-acetyl-D-galactosamine + Lactosylceramide sulfate <=> UDP + Gangliotriaosylceramide-II3 sulfate (R12962, EC 2.4.1.92). Catalysed by (N-Acetylneuraminyl)-galactosylglucosylceramide N-acetylgalactosaminyltransferase: b4galnt1b (118308945), b4galnt1a (118316827).
- Gangliotriaosylceramide-II3 sulfate => Lactosylceramide sulfate. Gangliotriaosylceramide-II3 sulfate + H2O <=> Lactosylceramide sulfate + N-Acetyl-D-galactosamine (R12963, EC 3.2.1.52). Catalysed by hexosaminidase: hexb (118300568).
- Sphingosine 1-phosphate => Sphingosine. Sphingosine 1-phosphate + H2O <=> Sphingosine + Orthophosphate (R06521, EC 3.1.3.4). Catalysed by phospholipid phosphatase: plpp1a, 118285860, ppap2d, 118311294, 118313110, 118314454, plpp2b, plpp3; sphingosine-1-phosphate phosphatase 1: sgpp1b, 118290544; sphingosine-1-phosphate phosphotase 2: sgpp2.
- GM4 => Galactosylceramide. Galactosylceramide + N-Acetylneuraminate <=> GM4 + H2O (R04018, EC 3.2.1.18). Catalysed by sialidase-1: neu1 (118292109); sialidase-2/3/4: neu4 (118299157), neu3.1 (118300504).
- Globoside => alpha-D-Galactosyl-(1->4)-beta-D-galactosyl-(1->4)-beta-D-glucosyl-(1<->1)-ceramide. alpha-D-Galactosyl-(1->4)-beta-D-galactosyl-(1->4)-beta-D-glucosyl-(1<->1)-ceramide + N-Acetyl-D-galactosamine <=> Globoside + H2O (R04184, EC 3.2.1.52). Catalysed by hexosaminidase: hexb.
- alpha-D-Galactosyl-(1->4)-beta-D-galactosyl-(1->4)-beta-D-glucosyl-(1<->1)-ceramide => Lactosylceramide. alpha-D-Galactosyl-(1->4)-beta-D-galactosyl-(1->4)-beta-D-glucosyl-(1<->1)-ceramide + H2O <=> D-Galactose + Lactosylceramide (R03618, EC 3.2.1.22). Catalysed by alpha-galactosidase: gla.
- D-Galactosyl-N-acetyl-D-galactosaminyl-(N-acetylneuraminyl)-D-galactosyl-D-glucosylceramide => N-Acetyl-D-galactosaminyl-(N-acetylneuraminyl)-D-galactosyl-D-glucosylceramide. D-Galactosyl-N-acetyl-D-galactosaminyl-(N-acetylneuraminyl)-D-galactosyl-D-glucosylceramide + H2O <=> N-Acetyl-D-galactosaminyl-(N-acetylneuraminyl)-D-galactosyl-D-glucosylceramide + D-Galactose (R04633, EC 3.2.1.23). Catalysed by beta-galactosidase: glb1.
- N-Acetyl-D-galactosaminyl-(N-acetylneuraminyl)-D-galactosyl-D-glucosylceramide => GM3. N-Acetyl-D-galactosaminyl-(N-acetylneuraminyl)-D-galactosyl-D-glucosylceramide + H2O <=> GM3 + N-Acetyl-D-galactosamine (R04586, EC 3.2.1.52). Catalysed by hexosaminidase: hexb.
- GM3 => Lactosylceramide. Lactosylceramide + N-Acetylneuraminate <=> GM3 + H2O (R03491, EC 3.2.1.18). Catalysed by sialidase-1: neu1; sialidase-2/3/4: neu4, neu3.1.
- GA1 => GA2. GA1 + H2O <=> GA2 + D-Galactose (R05112, EC 3.2.1.23). Catalysed by beta-galactosidase: glb1.
- GA2 => Lactosylceramide. GA2 + H2O <=> Lactosylceramide + N-Acetyl-D-galactosamine (R03492, EC 3.2.1.52). Catalysed by hexosaminidase: hexb.
- D-Glucosylsphingosine => Sphingosine. D-Glucosylsphingosine + H2O <=> D-Glucose + Sphingosine (R13178, EC 3.2.1.45). Catalysed by glucosylceramidase: gba1; non-lysosomal glucosylceramidase: gba2.

[Other genes on the map]
- psap (118283816): prosaposin isoform X1 [K12382]
- sftpba (118284920): prosaposin [K12382]
- sftpbb (118313992): surfactant protein Bb isoform X2 [K12382]
- 118319368: ganglioside GM2 activator [K12383]

[Modules complete in this genome]
- Lactosylceramide biosynthesis (M00066)
- Sphingosine biosynthesis (M00099)
- Sphingosine degradation (M00100)
- Sulfoglycolipids biosynthesis, ceramide/1-alkyl-2-acylglycerol => sulfatide/seminolipid (M00067)
- Ceramide biosynthesis (M00094)
